Phosphatidylglycerol biosynthesis in Idiomarina ramblicola

Class: Phospholipid metabolism. Proteins placed by automatic annotation (unreviewed entries).

Sub-pathway: phosphatidylglycerol from CDP-diacylglycerol
Step 2 of 2: phosphatidylglycerophosphatase (EC 3.1.3.27). Genes: CWI78_09255 (A0A432YYB8)
  a 1,2-diacyl-sn-glycero-3-phospho-(1'-sn-glycero-3'-phosphate) + H2O = a 1,2-diacyl-sn-glycero-3-phospho-(1'-sn-glycerol) + phosphate [RHEA:33751]
